DUMP biosynthesis in Campylobacter ureolyticus ACS-301-V-Sch3b

Class: Pyrimidine metabolism. Proteins placed by automatic annotation (unreviewed entries).

Sub-pathway: dUMP from dCTP (dUTP route)
Step 1 of 2: dCTP deaminase (EC 3.5.4.13). Genes: dcd (HMPREF9309_00253, S3XI05)
  dCTP + H2O + H(+) = dUTP + NH4(+) [RHEA:22680]
